# Streptomycin biosynthesis - Rossellomorea marisflavi
KEGG pathway rmf00521
Organism: Rossellomorea marisflavi (Prokaryotes > Bacteria > Bacilli > Rossellomorea)
Derived from the reference map by orthology, which does not show that the pathway is active here.
Class: Metabolism > Biosynthesis of other secondary metabolites

## dTDP-L-Rha biosynthesis, Glc-1P => dTDP-L-Rha (module M00793, complete in this genome)
(1) D-Glucose 1-phosphate => dTDP-glucose. dTTP + D-Glucose 1-phosphate <=> Diphosphate + dTDP-glucose (R02328, EC 2.7.7.24). Catalysed by glucose-1-phosphate thymidylyltransferase: rfbA (D5E69_18425).
(2) dTDP-glucose => dTDP-4-oxo-6-deoxy-D-glucose. dTDP-glucose <=> dTDP-4-oxo-6-deoxy-D-glucose + H2O (R06513, EC 4.2.1.46). Catalysed by dTDP-glucose 4,6-dehydratase: rfbB (D5E69_18415).
(3) dTDP-4-oxo-6-deoxy-D-glucose <=> dTDP-4-dehydro-beta-L-rhamnose (R06514, EC 5.1.3.13). Catalysed by dTDP-4-dehydrorhamnose 3,5-epimerase: rfbC (D5E69_18420).
(4) dTDP-4-dehydro-beta-L-rhamnose => dTDP-L-rhamnose. dTDP-L-rhamnose + NADP+ <=> dTDP-4-dehydro-beta-L-rhamnose + NADPH + H+ (R02777, EC 1.1.1.133). Catalysed by dTDP-4-dehydrorhamnose reductase: D5E69_10600, rfbD (D5E69_18410).

## Further reactions
D-Glucose 1-phosphate <=> D-Glucose 6-phosphate (R08639, EC 5.4.2.2). Catalysed by phosphoglucomutase: D5E69_07860.
1D-myo-Inositol 3-phosphate => myo-Inositol. 1D-myo-Inositol 3-phosphate + H2O <=> myo-Inositol + Orthophosphate (R01187, EC 3.1.3.25). Catalysed by myo-inositol-1(or 4)-monophosphatase: D5E69_09390.
myo-Inositol => 2,4,6/3,5-Pentahydroxycyclohexanone. myo-Inositol + NAD+ <=> 2,4,6/3,5-Pentahydroxycyclohexanone + NADH + H+ (R01183, EC 1.1.1.18). Catalysed by myo-inositol 2-dehydrogenase / D-chiro-inositol 1-dehydrogenase: iolG (D5E69_01310).
D-Glucose => D-Glucose 6-phosphate. ATP + D-Glucose <=> ADP + D-Glucose 6-phosphate (R00299, EC 2.7.1.2). Catalysed by glucokinase: D5E69_01820, D5E69_14800, D5E69_20635.

## Modules complete in this genome
dTDP-L-Rha biosynthesis, Glc-1P => dTDP-L-Rha (M00793)
